A KEGG organism pathway
Organism: Balaenoptera acutorostrata scammoni (minke whale) (Eukaryotes > Animals > Mammals > Artiodactyla)
Projected from a reference pathway through KEGG orthologs, so not all of it need apply to this organism.

Interactions and regulation (reference wiring, genes placed by orthology)
* TGFB1/TGFB2/TGFB3 activates TGFBR1/TGFBR2.
* TGFBR1/TGFBR2 activates SMAD3.
* ADP activates STK11.
* STK11 activates PRKAA2 group (PRKAA2, PRKAA1, PRKAB1, PRKAB2, PRKAG3, PRKAG2, PRKAG1) and FOXO1 group (FOXO1, FOXO3, FOXO4, FOXO6) by phosphorylation.
* PRKAA2 group activates FOXO1 group by phosphorylation.
* AMP activates STK11.
* SMAD4 activates SMAD3.
* MAPK8/MAPK9/MAPK10 activates FOXO1 group by phosphorylation.
* STK4 activates FOXO1 group by phosphorylation.
* NLK inhibits FOXO1 group by phosphorylation.
* IGF1 activates IGF1R.
* IGF1R activates IRS1 group (IRS1, IRS2, IRS4, 103005013 [IRS3]).
* IRS1 group activates PIK3CA group (PIK3CA, PIK3CB, PIK3CD, PIK3R1, PIK3R3, PIK3R2).
* PIK3CA group activates Phosphatidylinositol-3,4,5-trisphosphate.
* Phosphatidylinositol-3,4,5-trisphosphate activates PDPK1.
* PDPK1 activates CHUK/IKBKB, AKT3/AKT2/AKT1 and SGK1/SGK2/SGK3 by phosphorylation.
* SGK1/SGK2/SGK3 inhibits FOXO1 group by phosphorylation.
* AKT3/AKT2/AKT1 activates CHUK/IKBKB by phosphorylation.
* AKT3/AKT2/AKT1 inhibits FOXO1 group by phosphorylation.
* CHUK/IKBKB inhibits FOXO1 group by phosphorylation.
* CHUK/IKBKB inhibits PTEN.
* PTEN inhibits Phosphatidylinositol-3,4,5-trisphosphate by dephosphorylation.
* INS activates INSR.
* INSR activates IRS1 group.
* HOMER1/HOMER3/HOMER2 indirectly activates PIK3CA group.
* SETD7 inhibits FOXO1 group by methylation.
* IL6 indirectly activates STAT3.
* STAT3 activates FOXO1 group.
* IL10 indirectly activates STAT3.
* CSNK1E activates FOXO1 group by phosphorylation.
* MAPK13 group (MAPK13, MAPK14, MAPK12, 102999798 [P38]) activates FOXO1 group by phosphorylation.
* CDK2 inhibits FOXO1 group by phosphorylation.
* PRMT1 activates FOXO1 group by methylation.
* USP7 inhibits FOXO1 group.
* FOXO1 group induces expression of CCNB1/CCNB2/CCNB3, CCND1/CCND2, CCNG2, CDKN2B, CDKN2D, CDKN1A, CDKN1B, RBL2, PLK1 group (PLK1, PLK2, PLK3, PLK4), GADD45G/GADD45B/GADD45A, FASLG, BCL2L11, TNFSF10, BCL6, BNIP3/103017223 [BNIP3], ATG12, GABARAPL2/GABARAP/GABARAPL1, CAT, SOD2, ATM, PCK1/PCK2, G6PC1 group (G6PC1, G6PC2, G6PC3, 103010774 [G6PC]), IL7R, S1PR1/S1PR4, RAG1/RAG2, FBXO25/FBXO32 and 103009594 [DEPP1].
* EGF activates EGFR.
* EGFR activates GRB2.
* GRB2 activates SOS1/SOS2.
* SOS1/SOS2 activates HRAS/KRAS/NRAS.
* HRAS/KRAS/NRAS activates BRAF/RAF1/ARAF.
* BRAF/RAF1/ARAF activates MAP2K1/MAP2K2 by phosphorylation.
* MAP2K1/MAP2K2 activates MAPK1/MAPK3 by phosphorylation.
* MAPK1/MAPK3 inhibits FOXO1 group by phosphorylation.

Genes
* STAT3 (102997405): signal transducer and activator of transcription 3-like [K04692]
* TNFSF10 (102997406): tumor necrosis factor superfamily member 10 [K04721]
* MAPK8 (102997603): mitogen-activated protein kinase 8 [K04440; EC 2.7.11.24]
* FBXO25 (102997835): F-box protein 25 [K10305]
* GABARAPL2 (102998079): GABA type A receptor associated protein like 2 [K08341]
* IL10 (102998666): interleukin 10 [K05443]
* PTEN (102998704): phosphatase and tensin homolog [K01110; EC 3.1.3.16, 3.1.3.48, 3.1.3.67]
* SLC2A4 (102998831): solute carrier family 2 member 4 [K07191]
* IRS4 (102998877): insulin receptor substrate 4 [K17446]
* FOXG1 (102999169): forkhead box protein G1-like [K09385]
* SOS1 (102999196): SOS Ras/Rac guanine nucleotide exchange factor 1 [K03099]
* PRKAG3 (102999310): protein kinase AMP-activated non-catalytic subunit gamma 3 [K07200]
* S1PR1 (102999412): sphingosine-1-phosphate receptor 1 [K04288]
* TGFBR1 (102999446): transforming growth factor beta receptor 1 [K04674; EC 2.7.11.30]
* HOMER1 (102999525): homer scaffolding protein 1 [K15010]
* ATM (102999600): ATM serine/threonine kinase [K04728; EC 2.7.11.1]
* MAPK1 (102999619): mitogen-activated protein kinase 1 [K04371; EC 2.7.11.24]
* GABARAP (102999754): GABA type A receptor-associated protein [K08341]
* FOXO3 (102999779): forkhead box O3 [K09408]
* 102999798: mitogen-activated protein kinase 12-like [K04441; EC 2.7.11.24]
* FASLG (102999836): Fas ligand [K04389]
* EP300 (103000044): E1A binding protein p300 [K04498; EC 2.3.1.48]
* S1PR4 (103000820): sphingosine-1-phosphate receptor 4 [K04293]
* PRKAG2 (103000853): protein kinase AMP-activated non-catalytic subunit gamma 2 [K07200]
* TGFB3 (103001029): transforming growth factor beta 3 [K13377]
* TGFB2 (103001453): transforming growth factor beta 2 [K13376]
* CDKN1B (103001464): cyclin dependent kinase inhibitor 1B [K06624]
* AKT3 (103002026): AKT serine/threonine kinase 3 [K04456; EC 2.7.11.1]
* G6PC1 (103002194): glucose-6-phosphatase-like [K01084; EC 3.1.3.9]
* SETD7 (103002269): SET domain containing lysine methyltransferase 7 [K11431; EC 2.1.1.364]
* HOMER3 (103002366): homer scaffolding protein 3 [K15010]
* BRAF (103002372): B-Raf proto-oncogene, serine/threonine kinase [K04365; EC 2.7.11.1]
* MAPK13 (103002378): mitogen-activated protein kinase 13 [K04441; EC 2.7.11.24]
* NLK (103002389): nemo like kinase [K04468; EC 2.7.11.24]
* MAPK3 (103002590): mitogen-activated protein kinase 3 [K04371; EC 2.7.11.24]
* TGFB1 (103002687): transforming growth factor beta 1 [K13375]
* G6PC2 (103002931): glucose-6-phosphatase catalytic subunit 2 [K01084; EC 3.1.3.9]
* CCND2 (103002964): cyclin D2 [K10151]
* BCL2L11 (103003003): BCL2 like 11 [K16341]
* CDKN2D (103003437): cyclin dependent kinase inhibitor 2D [K06623]
* SGK3 (103003704): serum/glucocorticoid regulated kinase family member 3 [K13304; EC 2.7.11.1]
* AKT2 (103004139): AKT serine/threonine kinase 2 [K04456; EC 2.7.11.1]
* PRMT1 (103004247): protein arginine methyltransferase 1 [K11434; EC 2.1.1.319]
* EGF (103004366): epidermal growth factor [K04357]
* NRAS (103004931): neuroblastoma RAS viral oncogene homolog [K07828]
* G6PC3 (103004981): glucose-6-phosphatase catalytic subunit 3 [K01084; EC 3.1.3.9]
* 103005013: insulin receptor substrate 3 [K17445]
* CDKN1A (103005082): cyclin dependent kinase inhibitor 1A [K06625]
* TGFBR2 (103005777): transforming growth factor beta receptor 2 [K04388; EC 2.7.11.30]
* IRS2 (103005810): insulin receptor substrate 2 [K07187]
* CCNG2 (103005854): cyclin G2 [K10146]
* CSNK1E (103005963): casein kinase 1 epsilon [K08960; EC 2.7.11.1]
* PLK2 (103006088): polo like kinase 2 [K08861; EC 2.7.11.21]
* CCNB1 (103006271): cyclin B1 [K05868]
* HRAS (103006545): HRas proto-oncogene, GTPase [K02833]
* USP7 (103006618): ubiquitin specific peptidase 7 [K11838; EC 3.4.19.12]
* ATG12 (103006638): autophagy related 12 [K08336]
* MAPK9 (103007019): mitogen-activated protein kinase 9 [K04440; EC 2.7.11.24]
* STK4 (103007242): serine/threonine kinase 4 [K04411]
* PIK3R1 (103007464): phosphoinositide-3-kinase regulatory subunit 1 [K02649]
* SKP2 (103007736): S-phase kinase associated protein 2 [K03875]
* PIK3R3 (103008077): phosphoinositide-3-kinase regulatory subunit 3 [K02649]
* STAT3 (103008157): signal transducer and activator of transcription 3 (acute-phase response factor) [K04692]
* GABARAPL1 (103008527): GABA type A receptor associated protein like 1 [K08341]
* MAPK14 (103008537): mitogen-activated protein kinase 14 [K04441; EC 2.7.11.24]
* IL6 (103008558): interleukin 6 [K05405]
* BCL6 (103008626): B-cell CLL/lymphoma 6 [K15618]
* MAPK10 (103008728): mitogen-activated protein kinase 10 [K04440; EC 2.7.11.24]
* PCK1 (103008859): phosphoenolpyruvate carboxykinase 1 [K01596; EC 4.1.1.32]
* FBXO32 (103008970): F-box protein 32 [K10305]
* PIK3R2 (103009307): phosphoinositide-3-kinase regulatory subunit 2 [K02649]
* 103009594: protein DEPP1 [K27679]
* MAPK12 (103009947): mitogen-activated protein kinase 12 [K04441; EC 2.7.11.24]
* CAT (103009998): catalase [K03781; EC 1.11.1.6]
* IL7R (103010049): interleukin 7 receptor [K05072]
* GRB2 (103010512): growth factor receptor bound protein 2 [K04364]
* 103010774: glucose-6-phosphatase-like [K01084; EC 3.1.3.9]
* PDPK1 (103010966): 3-phosphoinositide dependent protein kinase 1 [K06276; EC 2.7.11.1]
* SIRT1 (103011001): sirtuin 1 [K11411; EC 2.3.1.286]
* SOD2 (103011094): superoxide dismutase 2 [K04564; EC 1.15.1.1]
* HOMER2 (103011519): homer scaffolding protein 2 [K15010]
* PLK4 (103011702): polo like kinase 4 [K08863; EC 2.7.11.21]
* IRS1 (103011761): insulin receptor substrate 1 [K16172]
* CDKN2B (103011925): cyclin dependent kinase inhibitor 2B [K04685]
* GADD45G (103012188): growth arrest and DNA damage inducible gamma [K04402]
* PLK1 (103012253): polo like kinase 1 [K06631; EC 2.7.11.21]
* CCNB2 (103012622): cyclin B2 [K21770]
* PIK3CA (103012691): phosphatidylinositol-4,5-bisphosphate 3-kinase catalytic subunit alpha [K00922; EC 2.7.1.153]
* PIK3CB (103012931): phosphatidylinositol-4,5-bisphosphate 3-kinase catalytic subunit beta [K00922; EC 2.7.1.153]
* CDK2 (103012976): cyclin dependent kinase 2 [K02206; EC 2.7.11.22]
* AKT1 (103013147): AKT serine/threonine kinase 1 [K04456; EC 2.7.11.1]
* SGK2 (103013234): SGK2, serine/threonine kinase 2 [K13303; EC 2.7.11.1]
* CCND1 (103013404): cyclin D1 [K04503]
* PIK3CD (103014043): phosphatidylinositol-4,5-bisphosphate 3-kinase catalytic subunit delta [K00922; EC 2.7.1.153]
* FOXO6 (103014114): forkhead box O6 [K17847]
* RAF1 (103014337): Raf-1 proto-oncogene, serine/threonine kinase [K04366; EC 2.7.11.1]
* IGF1 (103014780): insulin like growth factor 1 [K05459]
* SMAD4 (103014916): SMAD family member 4 [K04501]
* PRKAB1 (103015065): protein kinase AMP-activated non-catalytic subunit beta 1 [K07199]
* IKBKB (103015119): inhibitor of nuclear factor kappa B kinase subunit beta [K07209; EC 2.7.11.10]
* CHUK (103015414): conserved helix-loop-helix ubiquitous kinase [K04467; EC 2.7.11.10]
* KRAS (103015457): KRAS proto-oncogene, GTPase [K07827]
* IGF1R (103015537): insulin like growth factor 1 receptor [K05087; EC 2.7.10.1]
* STK11 (103015566): serine/threonine kinase 11 [K07298; EC 2.7.11.1]
* FOXO4 (103015872): forkhead box O4 [K12358]
* SGK1 (103016100): serum/glucocorticoid regulated kinase 1 [K13302; EC 2.7.11.1]
* CREBBP (103016523): CREB binding protein [K04498; EC 2.3.1.48]
* BNIP3 (103016862): uncharacterized LOC103016862 [K15464]
* GADD45B (103016967): growth arrest and DNA damage inducible beta [K04402]
* EGFR (103017029): epidermal growth factor receptor [K04361; EC 2.7.10.1]
* 103017223: BCL2/adenovirus E1B 19 kDa protein-interacting protein 3-like [K15464]
* MAP2K1 (103017381): mitogen-activated protein kinase kinase 1 [K04368; EC 2.7.12.2]
* PRKAG1 (103017735): protein kinase AMP-activated non-catalytic subunit gamma 1 [K07200]
* MDM2 (103017808): MDM2 proto-oncogene [K06643; EC 2.3.2.27]
* PRKAA2 (103018222): protein kinase AMP-activated catalytic subunit alpha 2 [K07198; EC 2.7.11.31]
* INSR (103018249): insulin receptor [K04527; EC 2.7.10.1]
* PLK3 (103018493): polo like kinase 3 [K08862; EC 2.7.11.21]
* RBL2 (103018620): RB transcriptional corepressor like 2 [K16332]
* MAP2K2 (103018627): mitogen-activated protein kinase kinase 2 [K04369; EC 2.7.12.2]
* PRKAA1 (103019090): protein kinase AMP-activated catalytic subunit alpha 1 [K07198; EC 2.7.11.31]
* PRKAB2 (103019135): protein kinase AMP-activated non-catalytic subunit beta 2 [K07199]
* SMAD3 (103019152): SMAD family member 3 [K23605]
* CCNB3 (103019312): cyclin B3 [K21771]
* SOS2 (103019365): SOS Ras/Rho guanine nucleotide exchange factor 2 [K03099]
* PCK2 (103019398): phosphoenolpyruvate carboxykinase 2, mitochondrial [K01596; EC 4.1.1.32]
* RAG1 (103019951): recombination activating 1 [K10628; EC 2.3.2.27]
* GADD45A (103020367): growth arrest and DNA damage inducible alpha [K04402]
* RAG2 (103020513): recombination activating 2 [K10988]
* FOXO1 (103020667): forkhead box O1 [K07201]
* ARAF (103020975): A-Raf proto-oncogene, serine/threonine kinase [K08845; EC 2.7.11.1]
* INS (103021022): insulin [K04526]

Compounds on the reference map, across all species
ADP; AMP; L-Glutamate; D-Glucose; Phosphatidylinositol-3,4,5-trisphosphate

Name of this pathway: FoxO signaling pathway - Balaenoptera acutorostrata scammoni (minke whale)
KEGG pathway bacu04068
Class: Environmental Information Processing > Signal transduction

The forkhead box O (FOXO) family of transcription factors regulates the expression of genes in cellular physiological events including apoptosis, cell-cycle control, glucose metabolism, oxidative stress resistance, and longevity. A central regulatory mechanism of FOXO proteins is phosphorylation by the serine-threonine kinase Akt/protein kinase B (Akt/PKB), downstream of phosphatidylinositol 3-kinase (PI3K), in response to insulin or several growth factors. Phosphorylation at three conserved residues results in the export of FOXO proteins from the nucleus to the cytoplasm, thereby decreasing expression of FOXO target genes. In contrast, the stress-activated c-Jun N-terminal kinase (JNK) and the energy sensing AMP-activated protein kinase (AMPK), upon oxidative and nutrient stress stimuli phosphorylate and activate FoxOs. Aside from PKB, JNK and AMPK, FOXOs are regulated by multiple players through several post-translational modifications, including phosphorylation, but also acetylation, methylation and ubiquitylation.

Related pathways
* Glycolysis / Gluconeogenesis; Citrate cycle (TCA cycle); Oxidative phosphorylation; MAPK signaling pathway; Cell cycle; Ubiquitin mediated proteolysis; Autophagy - animal; PI3K-Akt signaling pathway; Apoptosis; TGF-beta signaling pathway; JAK-STAT signaling pathway; Insulin signaling pathway
